Organism: Paraburkholderia bryophila. Proteins placed by automatic annotation (unreviewed entries).

Sub-pathway: acetoacetate and fumarate from L-phenylalanine
Step 1 of 6: phenylalanine 4-monooxygenase (EC 1.14.16.1). Genes: GGD40_002587 (A0A7Y9WNL3)
  (6R)-L-erythro-5,6,7,8-tetrahydrobiopterin + L-phenylalanine + O2 = (4aS,6R)-4a-hydroxy-L-erythro-5,6,7,8-tetrahydrobiopterin + L-tyrosine [RHEA:20273]
Step 4 of 6: homogentisate 1,2-dioxygenase (EC 1.13.11.5). Genes: hmgA (GGD40_001914, A0A7Y9WK70)
  homogentisate + O2 = 4-maleylacetoacetate + H(+) [RHEA:15449]

Not placed at a step:
Other members. Genes: GGD40_001913 (A0A7Y9WKA8)

Pathway: L-phenylalanine degradation (amino-acid degradation) in Paraburkholderia bryophila.
